AMP biosynthesis via salvage pathway in Pedobacter changchengzhani

Class: Purine metabolism. Proteins placed by automatic annotation (unreviewed entries).

Sub-pathway: AMP from ADP
Step 1 of 1: adenylate kinase (EC 2.7.4.3). Genes: adk (EZJ43_12705, A0A4R5MIU9)
  AMP + ATP = 2 ADP [RHEA:12973]
